Organism: Pseudomonas thivervalensis. Proteins placed by automatic annotation (unreviewed entries).

Sub-pathway: KDO(2)-lipid A from CMP-3-deoxy-D-manno-octulosonate and lipid IV(A)
Step 3 of 4: Kdo2-lipid IVA acyltransferase (EC 2.3.1.241). Genes: lpxL (CEQ51_20845, A0A176NSW9)
  an alpha-Kdo-(2->4)-alpha-Kdo-(2->6)-lipid IVA + a fatty acyl-[ACP] = an alpha-Kdo-(2->4)-alpha-Kdo-(2->6)-(acyl)-lipid IVA + holo-[ACP] [RHEA:69396]

Not placed at a step:
Other members. Genes: acpP (CEQ51_20085, A0A176NSB2)

Pathway: KDO(2)-lipid A biosynthesis (glycolipid biosynthesis) in Pseudomonas thivervalensis.
